RNA biosynthesis > RNA polymerase II-dependent transcription > transcription termination > R-loop removal > ribonuclease (RNH1)
Tripterygium wilfordii, MapMan bin assignment (PLAZA 5.0)

Identifier: 15.3.6.2.2
Parent bin: RNA biosynthesis > RNA polymerase II-dependent transcription > transcription termination > R-loop removal

Genes assigned to this bin (2):
- TWI18G1158
- TWI36G1443
